# 940520 targets

Organism: Arabidopsis lyrata
Source: PlantRegMap
Method: promoter scan with the factor's binding motif, no further support

Genes with the motif in their promoter (296):
312638, 313537, 314047, 316182, 317046, 320045, 320641, 323253, 323654, 327857, 328673, 328829, 330101, 330654, 331125, 331180, 333104, 333729, 335101, 335478, 335550, 336147, 338454, 338870, 343046,
343209, 344248, 345475, 345668, 347161, 347611, 348673, 349267, 349537, 351421, 351855, 352297, 353574, 355248, 355774, 470465, 470467, 470654, 470732, 470899, 470900, 470908, 471384, 471698, 471975,
472121, 472130, 472135, 472551, 472719, 472840, 473029, 473046, 474041, 474150, 474822, 475683, 475757, 476012, 476678, 477379, 477432, 477991, 478175, 478339, 479084, 479118, 479252, 479433, 479436,
479749, 479760, 479992, 481533, 481629, 481719, 482453, 483247, 483704, 483871, 484066, 484195, 484253, 484965, 485055, 485372, 485528, 485541, 486322, 486423, 486510, 486577, 486578, 486888, 487012,
487074, 487402, 487509, 487510, 488279, 488387, 488650, 488655, 488900, 489011, 489120, 489124, 489614, 490225, 490814, 490940, 491584, 491957, 492054, 492164, 492565, 492613, 492715, 492801, 492880,
493003, 493323, 494036, 494340, 494882, 494886, 494961, 495521, 495540, 495948, 496092, 496104, 496148, 496263, 496364, 496466, 496601, 497230, 497410, 887586, 888860, 889834, 890398, 893515, 893801,
894136, 894928, 896100, 896297, 897118, 897133, 897626, 899271, 899667, 900077, 900450, 901794, 902344, 902855, 903709, 904035, 905498, 905626, 906028, 906050, 907730, 908129, 909029, 910390, 910857,
911236, 912504, 912586, 913698, 914175, 914348, 914618, 916294, 917093, 917333, 917947, 919311, 919410, 919594, 919878, 919881, 920317, 920834, 921362, 921839, 922040, 922041, 922043, 922044, 922465,
922942, 923021, 923031, 923290, 923365, 923366, 923405, 923767, 924010, 924373, 925249, 925256, 925291, 925655, 925981, 926144, 926914, 927036, 927125, 927823, 928022, 928037, 928251, 929390, 930857,
931186, 931409, 931932, 932325, 932458, 932598, 932895, 932914, 932946, 933123, 933305, 933450, 933612, 933952, 935283, 935552, 935896, 936134, 936592, 937141, 937275, 937922, 938128, 939097, 939822,
939847, 939991, 940126, 940152, 941553, 942011, 942291, 942371, 942711, 943042, 943085, 943152, 943280, 943604, 944013, 944727, 944785, 944981, 945279, 946011, 946347, 946348, 946489, 946673, 947100,
947110, 947261, 947459, 947975, 948048, 948538, 949079, 949223, 949517, 949528, 949896, 950727, 951015, 951231, 951842, 951890, 952093, 952199, 952388, 952513, 952661
